# Protein homeostasis > ubiquitin-proteasome system > ubiquitin-fold protein conjugation > Cullin-based ubiquitylation complexes > CUL4-DDB1 E3 ubiquitin ligase complexes > substrate adaptor activities > COP1-SPA substrate adaptor subcomplex

Organism: Arabidopsis thaliana
Source: MapMan bin assignment (MapMan store resource 532)

Protein homeostasis > ubiquitin-proteasome system > ubiquitin-fold protein conjugation > Cullin-based ubiquitylation complexes > CUL4-DDB1 E3 ubiquitin ligase complexes > substrate adaptor activities > COP1-SPA substrate adaptor subcomplex > component COP1 (1):
COP1

Protein homeostasis > ubiquitin-proteasome system > ubiquitin-fold protein conjugation > Cullin-based ubiquitylation complexes > CUL4-DDB1 E3 ubiquitin ligase complexes > substrate adaptor activities > COP1-SPA substrate adaptor subcomplex > regulator component SPA (4):
SPA3, SPA2, SPA4, SPA1

Identifier: 19.2.2.8.3.4.4
Parent bin: Protein homeostasis > ubiquitin-proteasome system > ubiquitin-fold protein conjugation > Cullin-based ubiquitylation complexes > CUL4-DDB1 E3 ubiquitin ligase complexes > substrate adaptor activities
Child terms with annotated genes: Protein homeostasis > ubiquitin-proteasome system > ubiquitin-fold protein conjugation > Cullin-based ubiquitylation complexes > CUL4-DDB1 E3 ubiquitin ligase complexes > substrate adaptor activities > COP1-SPA substrate adaptor subcomplex > component COP1 (1); Protein homeostasis > ubiquitin-proteasome system > ubiquitin-fold protein conjugation > Cullin-based ubiquitylation complexes > CUL4-DDB1 E3 ubiquitin ligase complexes > substrate adaptor activities > COP1-SPA substrate adaptor subcomplex > regulator component SPA (4)
